MapMan bin: Cell wall organisation > cell wall hydroxycinnamic acids
Species: Ananas comosus
Database: MapMan bin assignment (PLAZA 5.0)
Identifier: 21.5
Parent bin: Cell wall organisation
Child terms with annotated genes: Cell wall organisation > cell wall hydroxycinnamic acids > hydroxycinnamaldehyde dehydrogenase (3)

Cell wall organisation > cell wall hydroxycinnamic acids > hydroxycinnamaldehyde dehydrogenase (3):
Aco014342 LOC109721892 LOC109722328
